Predicted complex KIFC1-KPNA4
Organism: Homo sapiens
Complex Portal accession: CPX-23216

Components:
1. KPNA4 (Importin subunit alpha-3, UniProt O00629)
2. KIFC1 (Kinesin-like protein KIFC1, UniProt Q9BW19)

hu.MAP: huMAP3_03376.1
Evidence: machine learning method evidence used in automatic assertion (ECO:0008004)